A KEGG organism pathway
Organism: Scylla paramamosain (green mud crab) (Eukaryotes > Animals > other Arthropods > Crustaceans)
Derived from the reference map by orthology, which does not show that the pathway is active here.
Only part of this genome's gene assignments is listed here.

[Reaction sequence 1]
1) Pantothenate => D-4'-Phosphopantothenate. ATP + Pantothenate <=> ADP + D-4'-Phosphopantothenate (R03018, EC 2.7.1.33). Catalysed by type II pantothenate kinase: fbl (135091857).
2) D-4'-Phosphopantothenate => (R)-4'-Phosphopantothenoyl-L-cysteine. ATP + D-4'-Phosphopantothenate + L-Cysteine <=> AMP + Diphosphate + (R)-4'-Phosphopantothenoyl-L-cysteine (R04230, EC 6.3.2.51). Catalysed by phosphopantothenate---cysteine ligase (ATP): Ppcs (135114009).
3) (R)-4'-Phosphopantothenoyl-L-cysteine => Pantetheine 4'-phosphate. (R)-4'-Phosphopantothenoyl-L-cysteine <=> Pantetheine 4'-phosphate + CO2 (R03269, EC 4.1.1.36). Catalysed by phosphopantothenoylcysteine decarboxylase: Ppcdc (135109215).
4) Pantetheine 4'-phosphate <=> Dephospho-CoA. ATP + Pantetheine 4'-phosphate <=> Diphosphate + Dephospho-CoA (R03035, EC 2.7.7.3). Catalysed by phosphopantetheine adenylyltransferase / dephospho-CoA kinase: Ppat-Dpck (135109209).
5) Dephospho-CoA => CoA. ATP + Dephospho-CoA <=> ADP + CoA (R00130, EC 2.7.1.24). Catalysed by phosphopantetheine adenylyltransferase / dephospho-CoA kinase: Ppat-Dpck.

[Further reactions]
- L-Valine <=> 3-Methyl-2-oxobutanoic acid. L-Valine + 2-Oxoglutarate <=> 3-Methyl-2-oxobutanoic acid + L-Glutamate (R01214, EC 2.6.1.42). Catalysed by branched-chain amino acid aminotransferase: Bcat (135095386).
- 5,6-Dihydrouracil <=> Uracil. 5,6-Dihydrouracil + NADP+ <=> Uracil + NADPH + H+ (R00978, EC 1.3.1.2). Catalysed by dihydropyrimidine dehydrogenase (NADP+): su(r) (135105734).
- 3-Ureidopropionate => beta-Alanine. 3-Ureidopropionate + H2O <=> beta-Alanine + CO2 + Ammonia (R00905, EC 3.5.1.6). Catalysed by beta-ureidopropionase: 135110210.
- Pantetheine => Pantetheine 4'-phosphate. ATP + Pantetheine <=> ADP + Pantetheine 4'-phosphate (R02971, EC 2.7.1.33). Catalysed by type II pantothenate kinase: fbl.
- Pantetheine => Pantothenate. Pantetheine + H2O <=> Pantothenate + Cysteamine (R02973, EC 3.5.1.92). Catalysed by pantetheine hydrolase: 135106801.
- N-((R)-Pantothenoyl)-L-cysteine => (R)-4'-Phosphopantothenoyl-L-cysteine. ATP + N-((R)-Pantothenoyl)-L-cysteine <=> ADP + (R)-4'-Phosphopantothenoyl-L-cysteine (R04391, EC 2.7.1.33). Catalysed by type II pantothenate kinase: fbl.

Name of this pathway: Pantothenate and CoA biosynthesis - Scylla paramamosain (green mud crab)
KEGG pathway sprm00770
Class: Metabolism > Metabolism of cofactors and vitamins
